Tricarboxylic acid cycle in Streptomyces xiamenensis

Class: Carbohydrate metabolism. Proteins placed by automatic annotation (unreviewed entries).

Sub-pathway: isocitrate from oxaloacetate
Step 1 of 2: citrate synthase (unknown stereospecificity) (EC 2.3.3.16); citrate (Si)-synthase (EC 2.3.3.1). Genes: SXIM_49770 (A0A0F7CQG3), SXIM_17400 (A0A0F7FSI5)
  oxaloacetate + acetyl-CoA + H2O = citrate + CoA + H(+) [RHEA:16845]
Step 2 of 2: aconitate hydratase (EC 4.2.1.3). Genes: SXIM_46390 (A0A0F7FZF1)
  citrate = D-threo-isocitrate [RHEA:10336]

Sub-pathway: succinate from succinyl-CoA (ligase route)
Step 1 of 1: succinate--CoA ligase (ADP-forming) (EC 6.2.1.5); succinate--CoA ligase (GDP-forming) (EC 6.2.1.4). Genes: sucD (SXIM_33840, A0A0F7FW52), sucC (SXIM_33830, A0A0F7FWN7)
  succinate + ATP + CoA = succinyl-CoA + ADP + phosphate [RHEA:17661]
  GTP + succinate + CoA = succinyl-CoA + GDP + phosphate [RHEA:22120]

Sub-pathway: fumarate from succinate (eukaryal route)
Step 1 of 1: succinate dehydrogenase (EC 1.3.5.1). Genes: SXIM_34470 (A0A0F7CPK7)
  a quinone + succinate = fumarate + a quinol [RHEA:40523]

Sub-pathway: (S)-malate from fumarate
Step 1 of 1: fumarate hydratase (EC 4.2.1.2). Genes: fumC (SXIM_36530, A0A0F7FWR8)
  (S)-malate = fumarate + H2O [RHEA:12460]

Not placed at a step:
Other members. Genes: SXIM_27550 (A0A0F7FUI1)
